Protein modification > phosphorylation > TKL protein kinase superfamily > LRR-XIII protein kinase families > protein kinase (LRR-XIIIa)
Solanum lycopersicum, MapMan bin assignment (PLAZA 5.0)

Identifier: 18.4.1.13.1
Parent bin: Protein modification > phosphorylation > TKL protein kinase superfamily > LRR-XIII protein kinase families

Genes assigned to this bin (3):
- LOC101252414 (receptor-like serine/threonine-protein kinase At1g78530)
- LOC101257290 (LRR receptor-like serine/threonine-protein kinase FEI 2)
- LOC101266408 (LRR receptor-like serine/threonine-protein kinase FEI 2)
